Organism: Sphingomonas paucimobilis NBRC 13935. Proteins placed by automatic annotation (unreviewed entries).

Sub-pathway: chorismate from D-erythrose 4-phosphate and phosphoenolpyruvate
Step 2 of 7: 3-dehydroquinate synthase (EC 4.2.3.4). Genes: aroB (SP6_14_02320, A0A0C9M114)
  7-phospho-2-dehydro-3-deoxy-D-arabino-heptonate = 3-dehydroquinate + phosphate [RHEA:21968]
Step 3 of 7: 3-dehydroquinate dehydratase (EC 4.2.1.10). Genes: aroQ (SP6_30_00340, A0A0C9N2V4)
  3-dehydroquinate = 3-dehydroshikimate + H2O [RHEA:21096]
Step 4 of 7: shikimate dehydrogenase (NADP(+)) (EC 1.1.1.25). Genes: aroE (SP6_55_00500, A0A0C9NGI4)
  shikimate + NADP(+) = 3-dehydroshikimate + NADPH + H(+) [RHEA:17737]
Step 5 of 7: shikimate kinase (EC 2.7.1.71). Genes: aroK (SP6_14_02310, A0A0C9N0I0)
  shikimate + ATP = 3-phosphoshikimate + ADP + H(+) [RHEA:13121]
Step 6 of 7: 3-phosphoshikimate 1-carboxyvinyltransferase (EC 2.5.1.19). Genes: aroA (SP6_30_00070, A0A0C9NGN2)
  3-phosphoshikimate + phosphoenolpyruvate = 5-O-(1-carboxyvinyl)-3-phosphoshikimate + phosphate [RHEA:21256]
Step 7 of 7: chorismate synthase (EC 4.2.3.5). Genes: aroC (SP6_02_00280, A0A0C9N7G2)
  5-O-(1-carboxyvinyl)-3-phosphoshikimate = chorismate + phosphate [RHEA:21020]

Pathway: chorismate biosynthesis (metabolic intermediate biosynthesis) in Sphingomonas paucimobilis NBRC 13935.
